Organism: Mus musculus (translated from human by orthology)

Regulation collected from pathway and interaction resources:
Ar (Androgen receptor) regulates transcription of [this gene product] [HTRIdb; PMID 20610535]
Foxp3 (Forkhead box protein P3) regulates transcription of [this gene product] [HTRIdb; PMID 20554955]

Target: Pxk
Identifier: Q8BX57
Protein name: PX domain-containing protein kinase-like protein